ajugose biosynthesis II (galactinol-independent)

Organism: Arabidopsis thaliana
Source: AraCyc 15.0
This pathway was predicted computationally in this organism.

Steps:
1. 2 raffinose => stachyose + sucrose (EC 2.4.1; RXN-8287)
   enzyme: alpha-galactosidase, encoded by AT5G08380.1; evidence: computational
2. 2 stachyose => verbascose + raffinose (EC 2.4.1; RXN-8286)
   enzyme: alpha-galactosidase, encoded by AT5G08380.1; evidence: computational
3. 2 verbascose => ajugose + stachyose (EC 2.4.1; RXN-8285)
   enzyme: alpha-galactosidase, encoded by AT5G08380.1; evidence: computational

Genes (1): AGAL1

Identifier: PWY-5343
Synonyms: verbascose biosynthesis II (galactinol-independent); ajugose biosynthesis II (via galactan:galactan galactosyltransferase)
Pathway class: Oligosaccharide Biosynthesis
Evidence: computational

Summary:
Supporting evidence for this pathway in Arabidopsis thaliana col: This pathway is on the list of Accept-If-Predicted Pathways, which includes pathways that are present widely throughout the plant kingdom. 

Summary from MetaCyc:

General Background

 verbascose and ajugose are two members of the so-called 'raffinose series' of sucrosyl oligosaccharides (also known as raffinose family oligosaccharides, RFOs). Sucrosyl oligosaccharides represent a large portion of primary oligosaccharides in plants (defined as oligosaccharides synthesized by the action of a glycosyl transferase that mediates the transfer of a glycopyranosyl residue to either the glucopyranosyl or fructofuranosyl moiety of sucrose. They are differentiated from secondary oligosaccharides which are generated by the hydrolysis of higher oligosaccharides, polysaccharides or heterosides. For review, see ). Members of the raffinose series occur at least in traces in each plant family; it is one of the most widespread sucrosyl oligosaccharide series in flowering plants and might even be ubiquitous (see for review). This series comprises raffinose, stachyose, verbascose,ajugose (see also ajugose biosynthesis I (galactinol-dependent)) as well as several other compounds with a higher degree of polymerization (DP; the highest is a nonasaccharide; none of these higher-DP oligosaccharides in the series have not yet been named). The sugars of this series consist of α1,6-linked chains of D-galactose attached to the 6-glucosyl position of sucrose. They are synthesized in leaves, roots and tubers. Raffinose and stachyose are the two most commonly found oligosaccharides of this series (see stachyose biosynthesis). However, higher RFOs with DP are also found in certain species such as the frost-hardy Ajuga reptans, in which both short-chain and long-chain RFOs are present and have been speculated to act as antifreeze or antisalt agents [PMID 12232288, 12228647, 12223871, 10758476]. The biosynthesis of higher-DP RFOs appears to occurs via two routes: one is dependent on galactinol, and requires enzymes similar to that of the stachyose biosynthesis pathway, the other does not appear to require galactinol (this pathway). This latter route has been discovered recently [PMID 12232288, 12060258].

Enzymes of the pathway: A single enzyme has been described that can catalyze all the polymerization steps of this pathway. This enzyme, galactan:galactan galactosyltransferase, catalyzes the chain elongation of RFOs by transferring a terminal α-galactosyl residue from one RFO molecule to another instead of using galactinol as galactosyl donor [PMID 12060258, 15034167].
